Purine nucleoside salvage in Gramella jeungdoensis

Class: Purine metabolism. Proteins placed by automatic annotation (unreviewed entries).

Other members. Genes: E2488_14920 (A0A4Y8AQP0)
